Organism: Hyphomonas atlantica. Proteins placed by automatic annotation (unreviewed entries).

Sub-pathway: 2-amino-4-hydroxy-6-hydroxymethyl-7,8-dihydropteridine diphosphate from 7,8-dihydroneopterin triphosphate
Step 3 of 4: dihydroneopterin aldolase (EC 4.1.2.25). Genes: HY36_05690 (A0A059DZP3)
  7,8-dihydroneopterin = 6-hydroxymethyl-7,8-dihydropterin + glycolaldehyde [RHEA:10540]

Sub-pathway: 7,8-dihydrofolate from 2-amino-4-hydroxy-6-hydroxymethyl-7,8-dihydropteridine diphosphate and 4-aminobenzoate
Step 1 of 2: dihydropteroate synthase (EC 2.5.1.15). Genes: HY36_05695 (A0A059E0P3)
  (7,8-dihydropterin-6-yl)methyl diphosphate + 4-aminobenzoate = 7,8-dihydropteroate + diphosphate [RHEA:19949]
Step 2 of 2: tetrahydrofolate synthase (EC 6.3.2.17); dihydrofolate synthase (EC 6.3.2.12). Genes: HY36_13655 (A0A059EA63)
  (6S)-5,6,7,8-tetrahydrofolyl-(gamma-L-Glu)(n) + L-glutamate + ATP = (6S)-5,6,7,8-tetrahydrofolyl-(gamma-L-Glu)(n+1) + ADP + phosphate + H(+) [RHEA:10580]
  7,8-dihydropteroate + L-glutamate + ATP = 7,8-dihydrofolate + ADP + phosphate + H(+) [RHEA:23584]
  (6R)-5,10-methylenetetrahydrofolyl-(gamma-L-Glu)(n) + L-glutamate + ATP = (6R)-5,10-methylenetetrahydrofolyl-(gamma-L-Glu)(n+1) + ADP + phosphate + H(+) [RHEA:51912]
  10-formyltetrahydrofolyl-(gamma-L-Glu)(n) + L-glutamate + ATP = 10-formyltetrahydrofolyl-(gamma-L-Glu)(n+1) + ADP + phosphate + H(+) [RHEA:51904]

Sub-pathway: 5,6,7,8-tetrahydrofolate from 7,8-dihydrofolate
Step 1 of 1: dihydrofolate reductase (EC 1.5.1.3). Genes: HY36_01010 (A0A059EBT8)
  (6S)-5,6,7,8-tetrahydrofolate + NADP(+) = 7,8-dihydrofolate + NADPH + H(+) [RHEA:15009]

Not placed at a step:
Other members. Genes: HY36_05685 (A0A059E0L6)

Pathway: tetrahydrofolate biosynthesis (cofactor biosynthesis) in Hyphomonas atlantica.
